EMBL GEMs Streptomyces katrae S3: Purine metabolism
Organism: Streptomyces katrae S3
3 reactions and 4 genes.
The model file names no subsystems; reactions are grouped by the subsystem or pathway that their identifiers have in BiGG, VMH, KEGG or MetaCyc, so a group may be only a fragment of its pathway.

- Allantoin [extracellular space] + H+ [extracellular space] ⇌ Allantoin [cytosol] + H+ [cytosol]. Allantoin transport in via proton symport, encoded by WP_079423308.1.
- ATP + Deoxyadenosine → ADP + DAMP + H+ in the cytosol. Deoxyadenosine kinase (EC 2.7.1.76), encoded by WP_079431233.1.
- ATP + IDP → ADP + ITP in the cytosol. Nucleoside diphosphate kinase  ATPIDP (EC 2.7.4.6), encoded by WP_079426724.1 or WP_079426925.1.